A KEGG organism pathway
Organism: Glutamicibacter creatinolyticus (Prokaryotes > Bacteria > Actinomycetota > Glutamicibacter)
Genes are placed on KEGG's reference pathway by orthology. The organism may not use every step.

Reactions:
  D-Glucose 1-phosphate <=> D-Glucose 6-phosphate (R08639, EC 5.4.2.2). Catalysed by phosphoglucomutase: pgm (GcLGCM259_0056).
  D-Glucose 6-phosphate <=> 1D-myo-Inositol 3-phosphate (R07324, EC 5.5.1.4). Catalysed by myo-inositol-1-phosphate synthase: ino1 (GcLGCM259_2961).
  1D-myo-Inositol 3-phosphate => myo-Inositol. 1D-myo-Inositol 3-phosphate + H2O <=> myo-Inositol + Orthophosphate (R01187, EC 3.1.3.25). Catalysed by myo-inositol-1(or 4)-monophosphatase: GcLGCM259_0491, suhB (GcLGCM259_0682).
  D-Glucose => D-Glucose 6-phosphate. ATP + D-Glucose <=> ADP + D-Glucose 6-phosphate (R00299, EC 2.7.1.2). Catalysed by glucokinase: GcLGCM259_0705, GcLGCM259_0838.

The pathway described above: Streptomycin biosynthesis - Glutamicibacter creatinolyticus
KEGG pathway gcr00521
Class: Metabolism > Biosynthesis of other secondary metabolites
